mRNA surveillance pathway - Erythranthe guttata (spotted monkey flower)
KEGG pathway egt03015
Organism: Erythranthe guttata (spotted monkey flower) (Eukaryotes > Plants > Eudicots > Lopseed family)
Genes are placed on KEGG's reference pathway by orthology. The organism may not use every step.
Class: Genetic Information Processing > Translation

The mRNA surveillance pathway is a quality control mechanism that detects and degrades abnormal mRNAs. These pathways include nonsense-mediated mRNA decay (NMD), nonstop mRNA decay (NSD), and no-go decay (NGD). NMD is a mechanism that eliminates mRNAs containing premature translation-termination codons (PTCs). In vertebrates, PTCs trigger efficient NMD when located upstream of an exon junction complex (EJC). Upf3, together with Upf1 and Upf2, may signal the presence of the PTC to the 5'end of the transcript, resulting in decapping and rapid exonucleolytic digestion of the mRNA. In the NSD pathway, which targets mRNAs lacking termination codons, the ribosome is believed to translate through the 3' untranslated region and stall at the end of the poly(A) tail. NSD involves an eRF3-like protein, Ski7p, which is hypothesized to bind the empty A site of the ribosome and recruit the exosome to degrade the mRNA from the 3' end. NGD targets mRNAs with stalls in translation elongation for endonucleolytic cleavage in a process involving the Dom34 and Hbs1 proteins.

Interactions and regulation (reference wiring, genes placed by orthology)
- Key: -> activation, -| inhibition, => induced expression, =| repressed expression, --- binding, -+- dissociation, ..> indirect effect, -/- lost interaction, ... state change.
- ABH1 --- CBP20
- CFIM-25 group (CFIM-25, 105971786 [NUDT21], 105971788 [NUDT21], 105977949 [NUDT21]) --- 105968751 [CPSF6_7]/105965459 [CPSF6_7]
- CLPS3 --- PCFS4/105956748 [PCF11]
- the complex of CPSF73-I + CPSF100 + CPSF160 + NUFIP/CPSF30/105948854 [CPSF4] --- the complex of FY + 105961005 [WDR82]/105965343 [WDR82] + 105957481 [PPP1C] group (105957481 [PPP1C], 105958202 [PPP1C], 105960422 [PPP1C], 105952574 [PPP1C]) + 105972309 [SSU72]
- ESP4/105959305 [SYMPK] --- the complex of CSTF64 + CSTF77
- 105954488 [MSI] group (105954488 [MSI], 105968876 [MSI], 105968878 [MSI], 105972966 [MSI], 105961557 [MSI], 105973962 [MSI], 105949787 [MSI], 105949816 [MSI], 105962067 [MSI], 105962197 [MSI]) --- PAB7 group (PAB7, PSRP2, PAB5, 105957544 [PABPC], 105959238 [PABPC], 105959239 [PABPC], 105952099 [PABPC], 105952101 [PABPC], 105964484 [PABPC], 105964493 [PABPC])
- 105973070 [ETF1]/105977714 [ETF1] --- the complex of 105972308 [UPF2] + 105970134 [UPF3]/105962554 [UPF3]
- the complex of 105972308 [UPF2] + 105970134 [UPF3]/105962554 [UPF3] --- 105962812 [ERF3]
- 105962812 [ERF3] --- PAB7 group
- 105957599 [SMG1] --- FASS group (FASS, 105967598 [PPP2C], 105969512 [PPP2C], 105974695 [PPP2C], 105952410 [PPP2C], 105965944 [PPP2R1], 105954095 [PPP2R1], 105958891 [PPP2R2], 105974993 [PPP2R2], 105975906 [PPP2R2], 105962710 [PPP2R3], 105977630 [PPP2R3], 105967169 [PPP2R5], 105955574 [PPP2R5], 105956713 [PPP2R5], 105969830 [PPP2R5], 105969841 [PPP2R5], 105957792 [PPP2R5], 105970974 [PPP2R5], 105961031 [PPP2R5], 105961760 [PPP2R5], 105974608 [PPP2R5], 105975231 [PPP2R5], 105963461 [PPP2R5]); 105949350 [SMG7]/105976633 [SMG7]
- 105950450 [HBS1] --- PEL1

Genes
- ABH1 (105968603): LOW QUALITY PROTEIN: nuclear cap-binding protein subunit 1 [K12882]
- CBP20 (105974428): nuclear cap-binding protein subunit 2 [K12883]
- 105970134: regulator of nonsense transcripts UPF3-like isoform X1 [K14328]
- 105962554: regulator of nonsense transcripts UPF3-like [K14328]
- 105964716: RNA-binding protein 8A-like [K12876]
- 105977735: RNA-binding protein 8A-like [K12876]
- MAGO (105977947): protein mago nashi homolog [K12877]
- 105967258: eukaryotic initiation factor 4A-3-like [K13025; EC 5.6.2.7]
- 105957929: eukaryotic initiation factor 4A-3 [K13025; EC 5.6.2.7]
- 105958196: eukaryotic initiation factor 4A-3-like [K13025; EC 5.6.2.7]
- 105962838: eukaryotic initiation factor 4A-3-like [K13025; EC 5.6.2.7]
- SAP18 (105962994): histone deacetylase complex subunit SAP18 [K14324]
- 105949653: pinin [K13114]
- 105973014: apoptotic chromatin condensation inducer in the nucleus [K12875]
- 105968656: serine/arginine-rich splicing factor SR45 [K14325]
- 105959182: THO complex subunit 4A [K12881]
- 105952943: THO complex subunit 4A-like [K12881]
- 105965121: THO complex subunit 4D [K12881]
- LOS4 (105952843): DEAD-box ATP-dependent RNA helicase 38 [K18655; EC 5.6.2.7]
- GLE1 (105965534): protein GLE1 isoform X1 [K18723]
- 105972358: DEAD-box ATP-dependent RNA helicase 56-like [K12812; EC 5.6.2.7]
- 105963567: DEAD-box ATP-dependent RNA helicase 56 [K12812; EC 5.6.2.7]
- PYM (105949634): partner of Y14 and mago [K14294]
- 105956834: serine/arginine repetitive matrix protein 1 [K13171]
- 105961991: mRNA cap guanine-N7 methyltransferase 1 [K00565; EC 2.1.1.56]
- 105977666: mRNA cap guanine-N7 methyltransferase 2 [K00565; EC 2.1.1.56]
- TAF15B (105959662): transcription initiation factor TFIID subunit 15b [K13098]
- 105956117: polyadenylate-binding protein 2-like [K14396]
- 105960359: polyadenylate-binding protein 1-like [K14396]
- 105972965: polyadenylate-binding protein 2-like isoform X1 [K14396]
- PABN1 (105977765): polyadenylate-binding protein 1 [K14396]
- CFIM-25 (105968154): pre-mRNA cleavage factor Im 25 kDa subunit 1 [K14397]
- 105971786: pre-mRNA cleavage factor Im 25 kDa subunit 2-like isoform X1 [K14397]
- 105971788: pre-mRNA cleavage factor Im 25 kDa subunit 2-like [K14397]
- 105977949: pre-mRNA cleavage factor Im 25 kDa subunit 2 [K14397]
- 105968751: cleavage and polyadenylation specificity factor subunit CG7185 [K14398]
- 105965459: cleavage and polyadenylation specificity factor subunit 6 [K14398]
- 105953093: nuclear poly(A) polymerase 4-like [K14376; EC 2.7.7.19]
- 105966136: nuclear poly(A) polymerase 1 [K14376; EC 2.7.7.19]
- 105954171: nuclear poly(A) polymerase 1-like [K14376; EC 2.7.7.19]
- 105954173: uncharacterized protein LOC105954173 [K14376; EC 2.7.7.19]
- 105967873: nuclear poly(A) polymerase 1-like [K14376; EC 2.7.7.19]
- 105975899: nuclear poly(A) polymerase 4-like isoform X1 [K14376; EC 2.7.7.19]
- CLPS3 (105967223): protein CLP1 homolog [K14399; EC 2.7.1.78]
- 105956748: polyadenylation and cleavage factor homolog 4 isoform X1 [K14400]
- PCFS4 (105958755): polyadenylation and cleavage factor homolog 4 [K14400]
- CPSF160 (105977586): cleavage and polyadenylation specificity factor subunit 1 isoform X1 [K14401]
- CPSF100 (105977639): cleavage and polyadenylation specificity factor subunit 2 [K14402]
- CPSF73-I (105970042): cleavage and polyadenylation specificity factor subunit 3-I [K14403; EC 3.1.27.-]
- NUFIP (105972476): transcription factor mef2A [K14404]
- 105948854: 30-kDa cleavage and polyadenylation specificity factor 30-like isoform X1 [K14404]
- CPSF30 (105951341): 30-kDa cleavage and polyadenylation specificity factor 30 [K14404]
- FY (105957049): flowering time control protein FY isoform X1 [K15542]
- 105961005: WD repeat-containing protein 82-B [K14962]
- 105965343: WD repeat-containing protein 82-B [K14962]
- 105957481: serine/threonine-protein phosphatase PP1 isozyme 2 [K06269; EC 3.1.3.16]
- 105958202: serine/threonine-protein phosphatase PP1 [K06269; EC 3.1.3.16]
- 105960422: serine/threonine-protein phosphatase PP1 isozyme 3 [K06269; EC 3.1.3.16]
- 105952574: serine/threonine-protein phosphatase PP1 isozyme 9 [K06269; EC 3.1.3.16]
- 105972309: RNA polymerase II subunit A C-terminal domain phosphatase SSU72 [K15544; EC 3.1.3.16]
- CSTF64 (105952079): cleavage stimulating factor 64 [K14407]
- CSTF77 (105952077): cleavage stimulation factor subunit 77 [K14408]
- ESP4 (105953091): uncharacterized protein LOC105953091 isoform X1 [K06100]
- 105959305: symplekin isoform X1 [K06100]
- 105954488: heterogeneous nuclear ribonucleoprotein 1-like [K14411]
- 105968876: heterogeneous nuclear ribonucleoprotein 1-like [K14411]
- 105968878: heterogeneous nuclear ribonucleoprotein 1-like [K14411]
- 105972966: DAZ-associated protein 1 [K14411]
- 105961557: heterogeneous nuclear ribonucleoprotein 1-like [K14411]
- 105973962: heterogeneous nuclear ribonucleoprotein 1-like [K14411]
- 105949787: heterogeneous nuclear ribonucleoprotein 1-like [K14411]
- 105949816: LOW QUALITY PROTEIN: heterogeneous nuclear ribonucleoprotein 1 [K14411]
- 105962067: heterogeneous nuclear ribonucleoprotein 1-like [K14411]
- 105962197: heterogeneous nuclear ribonucleoprotein 1 [K14411]
- PAB7 (105956727): polyadenylate-binding protein 7 [K13126]
- PSRP2 (105969532): 30S ribosomal protein 2, chloroplastic [K13126]
- 105957544: polyadenylate-binding protein 2-like isoform X1 [K13126]
- 105959238: polyadenylate-binding protein 2-like [K13126]
- 105959239: polyadenylate-binding protein 2-like [K13126]
- PAB5 (105972627): polyadenylate-binding protein 3-like [K13126]
- 105952099: polyadenylate-binding protein 2-like [K13126]
- 105952101: polyadenylate-binding protein 2-like [K13126]
- 105964484: polyadenylate-binding protein 4-like [K13126]
- 105964493: polyadenylate-binding protein RBP47C'-like [K13126]
- 105973070: eukaryotic peptide chain release factor subunit 1-3 [K03265]
- 105977714: eukaryotic peptide chain release factor subunit 1-3-like [K03265]
- 105962812: eukaryotic peptide chain release factor GTP-binding subunit ERF3A [K03267]
- 105972308: regulator of nonsense transcripts UPF2 isoform X1 [K14327]
- 105957599: uncharacterized protein LOC105957599 [K08873; EC 2.7.11.1]
- 105949350: protein SMG7-like [K14409]
- 105976633: protein SMG7-like [K14409]
- 105967598: serine/threonine-protein phosphatase PP2A-2 catalytic subunit [K04382; EC 3.1.3.16]
- 105969512: serine/threonine-protein phosphatase PP2A-2 catalytic subunit isoform X1 [K04382; EC 3.1.3.16]
- 105974695: serine/threonine-protein phosphatase PP2A-2 catalytic subunit-like [K04382; EC 3.1.3.16]
- 105952410: serine/threonine-protein phosphatase PP2A-2 catalytic subunit-like [K04382; EC 3.1.3.16]
- 105965944: serine/threonine-protein phosphatase 2A 65 kDa regulatory subunit A beta isoform-like [K03456]
- 105954095: LOW QUALITY PROTEIN: serine/threonine-protein phosphatase 2A 65 kDa regulatory subunit A beta isoform-like [K03456]
- 105958891: serine/threonine protein phosphatase 2A 55 kDa regulatory subunit B beta isoform-like [K04354]
- 105974993: serine/threonine protein phosphatase 2A 55 kDa regulatory subunit B beta isoform-like [K04354]
- 105975906: serine/threonine protein phosphatase 2A 55 kDa regulatory subunit B beta isoform-like [K04354]
- FASS (105958467): probable serine/threonine-protein phosphatase 2A regulatory subunit B'' subunit TON2 [K11583]
- 105962710: serine/threonine protein phosphatase 2A regulatory subunit B''beta-like [K11583]
- 105977630: probable serine/threonine protein phosphatase 2A regulatory subunit B''delta [K11583]
- 105967169: serine/threonine protein phosphatase 2A 57 kDa regulatory subunit B' iota isoform-like [K11584]
- 105955574: serine/threonine protein phosphatase 2A 57 kDa regulatory subunit B' beta isoform-like [K11584]
- 105956713: serine/threonine protein phosphatase 2A 57 kDa regulatory subunit B' beta isoform [K11584]
- 105969830: serine/threonine protein phosphatase 2A 57 kDa regulatory subunit B' theta isoform-like [K11584]
- 105969841: serine/threonine protein phosphatase 2A 57 kDa regulatory subunit B' theta isoform-like [K11584]
- 105957792: serine/threonine protein phosphatase 2A 57 kDa regulatory subunit B' iota isoform-like [K11584]
- 105970974: serine/threonine protein phosphatase 2A 57 kDa regulatory subunit B' theta isoform-like [K11584]
- 105961031: serine/threonine protein phosphatase 2A 57 kDa regulatory subunit B' theta isoform-like [K11584]
- 105961760: serine/threonine protein phosphatase 2A 59 kDa regulatory subunit B' gamma isoform [K11584]
- 105974608: serine/threonine protein phosphatase 2A 59 kDa regulatory subunit B' eta isoform-like [K11584]
- 105975231: serine/threonine protein phosphatase 2A 57 kDa regulatory subunit B' iota isoform-like [K11584]
- 105963461: serine/threonine protein phosphatase 2A 57 kDa regulatory subunit B' beta isoform-like [K11584]
- 105950450: HBS1-like protein isoform X1 [K14416]
- PEL1 (105962699): protein PELOTA 1 [K06965]
